Pathway: Proteasome - Methanobrevibacter smithii
KEGG pathway msi03050
Organism: Methanobrevibacter smithii (Prokaryotes > Archaea > Methanobacteriota > Methanobrevibacter)
The steps and any description are KEGG's general ones. This genome's genes are matched to them by orthology.
Class: Genetic Information Processing > Folding, sorting and degradation

The proteasome is a protein-destroying apparatus involved in many essential cellular functions, such as regulation of cell cycle, cell differentiation, signal transduction pathways, antigen processing for appropriate immune responses, stress signaling, inflammatory responses, and apoptosis. It is capable of degrading a variety of cellular proteins in a rapid and timely fashion and most substrate proteins are modified by ubiquitin before their degradation by the proteasome. The proteasome is a large protein complex consisting of a proteolytic core called the 20S particle and ancillary factors that regulate its activity in various ways. The most common form is the 26S proteasome containing one 20S core particle and two 19S regulatory particles that enable the proteasome to degrade ubiquitinated proteins by an ATP-dependent mechanism. Another form is the immunoproteasome containing two 11S regulatory particles, PA28 alpha and PA28 beta, which are induced by interferon gamma under the conditions of intensified immune response. Other regulatory particles include PA28 gamma and PA200. Although PA28 gamma also belongs to a family of activators of the 20S proteasome, it is localized within the nucleus and forms a homoheptamer. PA28 gamma has been implicated in the regulation of cell cycle progression and apoptosis. PA200 has been identified as a large nuclear protein that stimulates proteasomal hydrolysis of peptides.

## Genes
  Msm_0354: ATP-dependent 26S proteasome regulatory subunit, RPT1 [K03420]
  Msm_0245: proteasome, alpha subunit, PsmA [K03432; EC 3.4.25.1]
  Msm_1037: proteasome, beta subunit [K03433; EC 3.4.25.1]
